Siroheme biosynthesis in Pandoraea horticolens

Class: Porphyrin-containing compound metabolism. Proteins placed by automatic annotation (unreviewed entries).

Other members. Genes: PHO31112_01688 (A0A5E4TX13), sumT_2 (PHO31112_05091, A0A5E4Z5Y0)
